Target: MAN2B2
Organism: Homo sapiens
Evidence: text mining, prediction, high-throughput screens or automatic expansion of pathway diagrams; not curated as such by hand
Identifier: Q9Y2E5
Protein name: Epididymis-specific alpha-mannosidase

Text-mined or predicted regulation:
1. Transcription factors without a cited paper, each regulates transcription of MAN2B2: CEBPA, CTCF, E2F4, EGR1, ETS1, FOS, FOXA1, HNF4A, TFAP2C, ZNF263 [PAZAR, DoRothEA confidence D]; ELF1 [ENCODE-proximal]; EP300 [ENCODE-distal]; NFYA, NFYB, USF1, USF2 [ReMap, DoRothEA confidence D]